Selenocompound metabolism - Acinetobacter gyllenbergii
KEGG pathway agyl00450
Organism: Acinetobacter gyllenbergii (Prokaryotes > Bacteria > other Gammaproteobacteria > Acinetobacter)
The steps and any description are KEGG's general ones. This genome's genes are matched to them by orthology.
Class: Metabolism > Metabolism of other amino acids

Reactions
L-Selenocysteine => L-Alanine + Hydrogen selenide. L-Selenocysteine + Reduced acceptor <=> Hydrogen selenide + L-Alanine + Acceptor (R03599, EC 4.4.1.16). Catalysed by cysteine desulfurase / selenocysteine lyase: FPL18_01130.
Selenate => Adenylyl selenate. ATP + Selenate <=> Diphosphate + Adenylyl selenate (R04929, EC 2.7.7.4). Catalysed by sulfate adenylyltransferase subunit 1: cysN (FPL18_12860); sulfate adenylyltransferase subunit 2: cysD (FPL18_12855).
L-Selenocystathionine => Selenohomocysteine. L-Selenocystathionine + H2O <=> Selenohomocysteine + Ammonia + Pyruvate (R04941, EC 4.4.1.13). Catalysed by cysteine-S-conjugate beta-lyase: FPL18_09115.
Selenohomocysteine => L-Selenomethionine. Selenohomocysteine + 5-Methyltetrahydropteroyltri-L-glutamate <=> L-Selenomethionine + Tetrahydropteroyltri-L-glutamate (R09365, EC 2.1.1.13, 2.1.1.14). Catalysed by 5-methyltetrahydrofolate--homocysteine methyltransferase: metH (FPL18_01020); 5-methyltetrahydropteroyltriglutamate--homocysteine methyltransferase: FPL18_03190.
L-Selenomethionine => Selenomethionyl-tRNA(Met). ATP + L-Selenomethionine + tRNA(Met) <=> AMP + Diphosphate + Selenomethionyl-tRNA(Met) (R04773, EC 6.1.1.10). Catalysed by methionyl-tRNA synthetase: metG (FPL18_02910).
Selenite => Hydrogen selenide. Hydrogen selenide + 3 NADP+ + 3 H2O <=> Selenite + 3 NADPH + 5 H+ (R03596, EC 1.8.1.9). Catalysed by thioredoxin reductase (NADPH): trxB (FPL18_02280).
Methylselenic acid => Methaneselenol. 2 NADPH + 2 H+ + Methylselenic acid <=> 2 NADP+ + 2 H2O + Methaneselenol (R09372, EC 1.8.1.9). Catalysed by thioredoxin reductase (NADPH): trxB.
